A KEGG organism pathway
Organism: Apirhabdus apintestini (Prokaryotes > Bacteria > Enterobacteria > Apirhabdus)
Derived from the reference map by orthology, which does not show that the pathway is active here.
Only part of this genome's gene assignments is listed here.

## Reactions
Succinate + Quinone => Fumarate + Hydroquinone. Quinone + Succinate <=> Hydroquinone + Fumarate (R02164, EC 1.3.5.1). Catalysed by succinate dehydrogenase cytochrome b subunit: sdhC (QNH14_11845); succinate dehydrogenase iron-sulfur subunit: QNH14_01645.
Ubiquinone + NADH + H+ => Ubiquinol + NAD+. Ubiquinone + NADH + H+ + 4 H+ <=> Ubiquinol + NAD+ + 4 H+ (R11945, EC 7.1.1.2). Catalysed by NADH-quinone oxidoreductase subunit E: nuoE (QNH14_05710); NADH-quinone oxidoreductase subunit H: nuoH (QNH14_05725); NADH-quinone oxidoreductase subunit K: nuoK (QNH14_05740).

## Other genes on the map
cydB (QNH14_11800): cytochrome bd ubiquinol oxidase subunit II [K00426; EC 7.1.1.7]
ppa (QNH14_01920): inorganic pyrophosphatase [K01507; EC 3.6.1.1]
atpH (QNH14_20750): F-type H+-transporting ATPase subunit delta [K02113]

The pathway described above: Oxidative phosphorylation - Apirhabdus apintestini
KEGG pathway aapt00190
Class: Metabolism > Energy metabolism
